Hydrogen sulfide biosynthesis in Pseudomonas asplenii

Class: Sulfur metabolism. Proteins placed by automatic annotation (unreviewed entries).

Sub-pathway: sulfite from sulfate
Step 1 of 3: sulfate adenylyltransferase (EC 2.7.7.4). Genes: cysD (PF66_00334, A0A0M9GKU9), cysD (SAMN05216598_2465, A0A1H1UCV2)
  sulfate + ATP + H(+) = adenosine 5'-phosphosulfate + diphosphate [RHEA:18133]
Step 1 of 3: sulfate adenylyltransferase (EC 2.7.7.4); adenylyl-sulfate kinase (EC 2.7.1.25). Genes: cysN (PF66_00333, A0A0N0E693), cysN (SAMN05216598_2466, A0A1H1UD27)
  sulfate + ATP + H(+) = adenosine 5'-phosphosulfate + diphosphate [RHEA:18133]
  adenosine 5'-phosphosulfate + ATP = 3'-phosphoadenylyl sulfate + ADP + H(+) [RHEA:24152]
Step 2 of 3: adenylyl-sulfate kinase (EC 2.7.1.25). Genes: cysC (PF66_01186, A0A0M9GJ22), cysC (PF66_03495, A0A0N0E3G0), cysC (PF66_01705, A0A0N0E581), cysC (SAMN05216598_0968, A0A1H1QLD6), cysC (SAMN05216598_2392, A0A1H1U6U1)
  adenosine 5'-phosphosulfate + ATP = 3'-phosphoadenylyl sulfate + ADP + H(+) [RHEA:24152]
